APC/C:Cdh1 mediated degradation of Cdc20 and other APC/C:Cdh1 targeted proteins in late mitosis/early G1

Organism: Xenopus tropicalis
Source: Reactome R-XTR-174178; GO: anaphase-promoting complex-dependent catabolic process (GO:0031145)

Inferred computationally, by protein orthology, from the curated human pathway; names of forms and residue numbers follow that pathway's proteins.

Part of: APC/C-mediated degradation of cell cycle proteins

References, PMID: 16413484, 15678131

Steps in order:

Step 1: Association of cell cycle proteins with the APC/C:Cdh1 complex
Reaction: phospho-APC/C:Cdh1 complex + (APC/C:Cdh1)-targeted cell cycle proteins => cell cycle proteins:phospho-APC/C:Cdh1 complex
Compartment: cytosol
Where:
  phospho-APC/C:Cdh1 complex = complex of phosphorylated anaphase promoting complex (APC/C), FZR1
  phosphorylated anaphase promoting complex (APC/C) = complex of ANAPC4, ANAPC5, CDC16, Ghost homologue of UBE2E1, anapc10, Ghost homologue of ANAPC16, Ghost homologue of UBE2S, anapc15, ANAPC7, CDC27, anapc11, Ghost homologue of UBE2D1, ANAPC2, ANAPC1, CDC23, Ghost homologue of UBE2C, CDC26
  (APC/C:Cdh1)-targeted cell cycle proteins = any of CDC20, PTTG1 (XB5905938), PLK1, AURKA, AURKB
  cell cycle proteins:phospho-APC/C:Cdh1 complex = complex of phospho-APC/C:Cdh1 complex, (APC/C:Cdh1)-targeted cell cycle proteins
References, PMID: 12446569, 10733526
Follows, from another pathway: Association of Cdh1 with the APC/C (in Conversion from APC/C:Cdc20 to APC/C:Cdh1 in late anaphase)
Next: step 2

Step 2: Ubiquitination of cell cycle proteins targeted by the APC/C:Cdh1complex
Reaction: cell cycle proteins:phospho-APC/C:Cdh1 complex + 4 ubiquitin => multiubiquitinated cell cycle protein:APC/C:Cdh1 complex
Compartment: cytosol
Catalysed by: cell cycle proteins:phospho-APC/C:Cdh1 complex, ubiquitin-protein transferase activity (active unit: phosphorylated anaphase promoting complex (APC/C)) (EC 6.3.2.19)
Where:
  ubiquitin = any of rps27a(1-76), ubc, uba52
  multiubiquitinated cell cycle protein:APC/C:Cdh1 complex = complex of 4 ubiquitin, cell cycle proteins:phospho-APC/C:Cdh1 complex
References, PMID: 16413484, 15678131
Next: step 3
Leads on, in another pathway, to: Multiubiquitination of APC/C-associated Cdh1 (in Autodegradation of Cdh1 by Cdh1:APC/C)

Step 3: Degradation of multiubiquitinated cell cycle proteins
Reaction: multiubiquitinated cell cycle protein:APC/C:Cdh1 complex => phospho-APC/C:Cdh1 complex + 4 ubiquitin
Compartment: cytosol
Catalysed by: 26S proteasome, endopeptidase activity
Where:
  26S proteasome = complex of 20S core particle, 19S regulatory particle
  20S core particle = complex of 2 20S CP inner ring, 2 20S CP outer ring
  20S CP inner ring = complex of PSMB2, Ghost homologue of PSMB3, Ghost homologue of PSMB5, PSMB1, Ghost homologue of PSMB6, Ghost homologue of PSMB7, Ghost homologue of PSMB4
  20S CP outer ring = complex of PSMA3, PSMA1, PSMA6, PSMA7, PSMA2, PSMA4, PSMA5
  19S regulatory particle = complex of 19S RP base, 19S RP lid
  19S RP base = complex of PSMD1, Ghost homologue of ADRM1, PSMC2:PSMC1:PSMD2, PSMC3:PSMC6, PSMC4:PSMC5
  PSMC2:PSMC1:PSMD2 = complex of PSMD2, PSMC2:PSMC1
  PSMC2:PSMC1 = complex of PSMC1, PSMC2
  PSMC3:PSMC6 = complex of PSMC3, PSMC6
  PSMC4:PSMC5 = complex of PSMC4, PSMC5
  19S RP lid = complex of 19S RP lid particle 2, PSMD8
  19S RP lid particle 2 = complex of 19S RP Lid Module 1, 19S RP lid particle 3
  19S RP Lid Module 1 = complex of PSMD11, PSMD7:PSMD12:PSMD13:PSMD14
  PSMD7:PSMD12:PSMD13:PSMD14 = complex of PSMD13, PSMD7, PSMD14, PSMD12
  19S RP lid particle 3 = complex of PSMD6, PSMD3, Ghost homologue of SEM1
References, PMID: 16413484, 15678131

Step 4: APC/C:Cdh1 polyubiquitinates SKP2
Reaction: 3 Ubiquitin + RB1:SKP2:APC/C:Cdh1 => PolyUb-SKP2:RB1:phospho-APC/C:Cdh1 complex
Compartment: nucleoplasm
Catalysed by: RB1:SKP2:APC/C:Cdh1, ubiquitin protein ligase activity (EC 2.3.2.-)
Where:
  Ubiquitin = any of rps27a(1-76), ubc, uba52
  RB1:SKP2:APC/C:Cdh1 = complex of Cdh1:phospho-APC/C complex, RB1, Ghost homologue of SKP2
  Cdh1:phospho-APC/C complex = complex of phosphorylated anaphase promoting complex (APC/C), FZR1
  PolyUb-SKP2:RB1:phospho-APC/C:Cdh1 complex = complex of Ghost homologue of PolyUb-SKP2, Cdh1:phospho-APC/C complex, RB1
References, PMID: 15469821, 17187060
Next: step 5

Step 5: APC/C:Cdh1-mediated degradation of Skp2
Reaction: PolyUb-SKP2:RB1:phospho-APC/C:Cdh1 complex => Cdh1:phospho-APC/C complex + 3 Ubiquitin + RB1
Compartment: nucleoplasm
Catalysed by: 26S proteasome, endopeptidase activity
References, PMID: 15014502, 17187060, 15014503

Members (47): XB5905938, anapc1, anapc10, anapc11, anapc15, anapc2, anapc4, anapc5, anapc7, aurka, aurkb, cdc16, cdc20, cdc23, cdc26, cdc27, fzr1, plk1, psma1, psma2, psma3, psma4, psma5, psma6, psma7, psmb1, psmb2, psmc1, psmc2, psmc3, psmc4, psmc5, psmc6, psmd1, psmd11, psmd12, psmd13, psmd14, psmd2, psmd3, psmd6, psmd7, psmd8, rb1, rps27a, uba52, ubc